Carbon fixation pathways in prokaryotes - Ketobacter alkanivorans
KEGG pathway kak00720
Organism: Ketobacter alkanivorans (Prokaryotes > Bacteria > other Gammaproteobacteria > Ketobacter)
Projected from a reference pathway through KEGG orthologs, so not all of it need apply to this organism.
Class: Metabolism > Energy metabolism

## Reductive citrate cycle (Arnon-Buchanan cycle) (module M00173, partly present)
(1) Acetyl-CoA => Pyruvate. 2 Reduced ferredoxin + Acetyl-CoA + CO2 + 2 H+ <=> 2 Oxidized ferredoxin + Pyruvate + CoA (R01196, EC 1.2.7.1, 1.2.7.11). Catalysed by 2-oxoglutarate/2-oxoacid ferredoxin oxidoreductase subunit alpha: Kalk_07105; 2-oxoglutarate/2-oxoacid ferredoxin oxidoreductase subunit beta: Kalk_07100; pyruvate-ferredoxin/flavodoxin oxidoreductase: nifJ (Kalk_07045). Alternatively: Pyruvate + CoA + Oxidized flavodoxin <=> Acetyl-CoA + CO2 + Reduced flavodoxin (R10866, EC 1.2.8.1). Catalysed by pyruvate-ferredoxin/flavodoxin oxidoreductase: nifJ.
(2) Pyruvate => Phosphoenolpyruvate. ATP + Pyruvate + H2O <=> AMP + Phosphoenolpyruvate + Orthophosphate (R00199, EC 2.7.9.2). Catalysed by pyruvate, water dikinase: Kalk_01260.
(3) Phosphoenolpyruvate => Oxaloacetate. Orthophosphate + Oxaloacetate <=> H2O + Phosphoenolpyruvate + CO2 (R00345, EC 4.1.1.31). Catalysed by phosphoenolpyruvate carboxylase: Kalk_19140.
(4) Oxaloacetate => (S)-Malate. (S)-Malate + NAD+ <=> Oxaloacetate + NADH + H+ (R00342, EC 1.1.1.37). Catalysed by malate dehydrogenase: Kalk_20930.
(5) (S)-Malate <=> Fumarate. (S)-Malate <=> Fumarate + H2O (R01082, EC 4.2.1.2). Catalysed by fumarate hydratase, class I: Kalk_19870.
(6) Fumarate <=> Succinate. Quinone + Succinate <=> Hydroquinone + Fumarate (R02164, EC 1.3.5.1). Catalysed by succinate dehydrogenase flavoprotein subunit: Kalk_01960; succinate dehydrogenase iron-sulfur subunit: sdhB (Kalk_01955); succinate dehydrogenase cytochrome b subunit: sdhC (Kalk_01970); succinate dehydrogenase membrane anchor subunit: sdhD (Kalk_01965).
(7) Succinate => Succinyl-CoA. ATP + Succinate + CoA <=> ADP + Orthophosphate + Succinyl-CoA (R00405, EC 6.2.1.5). Catalysed by succinyl-CoA synthetase alpha subunit: Kalk_01930; succinyl-CoA synthetase beta subunit: Kalk_01935.
(8) Succinyl-CoA => 2-Oxoglutarate. 2 Reduced ferredoxin + Succinyl-CoA + CO2 + 2 H+ <=> 2 Oxidized ferredoxin + 2-Oxoglutarate + CoA (R01197, EC 1.2.7.11, 1.2.7.3). Catalysed by 2-oxoglutarate/2-oxoacid ferredoxin oxidoreductase subunit alpha: Kalk_07105; 2-oxoglutarate/2-oxoacid ferredoxin oxidoreductase subunit beta: Kalk_07100.
(9) 2-Oxoglutarate => Isocitrate. Isocitrate + NADP+ <=> 2-Oxoglutarate + CO2 + NADPH + H+ (R00267, EC 1.1.1.42). Catalysed by isocitrate dehydrogenase: Kalk_10950, Kalk_11020, Kalk_21070.
(10) Isocitrate => cis-Aconitate. Isocitrate <=> cis-Aconitate + H2O (R01900, EC 4.2.1.3). Catalysed by aconitate hydratase 2 / 2-methylisocitrate dehydratase: acnB (Kalk_01525).
(11) cis-Aconitate => Citrate. Citrate <=> cis-Aconitate + H2O (R01325, EC 4.2.1.3). Catalysed by aconitate hydratase 2 / 2-methylisocitrate dehydratase: acnB.
(12) Citrate => (3S)-Citryl-CoA. Reaction R01322. No gene is listed for this step.
(13) (3S)-Citryl-CoA => Oxaloacetate + Acetyl-CoA. Reaction R00354. No gene is listed for this step.

## Dicarboxylate-hydroxybutyrate cycle (module M00374, partly present)
(1) Acetyl-CoA => Pyruvate. Reaction R01196 (Kalk_07105, Kalk_07100, nifJ), as in step 1 of module M00173.
(2) Pyruvate => Phosphoenolpyruvate. Reaction R00199 (Kalk_01260), as in step 2 of module M00173.
(3) Phosphoenolpyruvate => Oxaloacetate. Reaction R00345 (Kalk_19140), as in step 3 of module M00173.
(4) Oxaloacetate => (S)-Malate. Reaction R00342 (Kalk_20930), as in step 4 of module M00173.
(5) (S)-Malate <=> Fumarate. Reaction R01082 (Kalk_19870), as in step 5 of module M00173.
(6) Fumarate <=> Succinate. Reaction R02164 (Kalk_01960, sdhB, sdhC, sdhD), as in step 6 of module M00173.
(7) Succinate => Succinyl-CoA. Reaction R00405 (Kalk_01930, Kalk_01935), as in step 7 of module M00173.
(8) Succinyl-CoA => Succinate semialdehyde. Reaction R09280. No gene is listed for this step.
(9) Succinate semialdehyde => 4-Hydroxybutanoic acid. Reaction R09281. No gene is listed for this step.
(10) 4-Hydroxybutanoic acid => 4-Hydroxybutyryl-CoA. Reaction R09279. No gene is listed for this step.
(11) 4-Hydroxybutyryl-CoA => Crotonoyl-CoA. 4-Hydroxybutyryl-CoA <=> Crotonoyl-CoA + H2O (R10782, EC 4.2.1.120). Catalysed by 4-hydroxybutyryl-CoA dehydratase / vinylacetyl-CoA-Delta-isomerase: Kalk_18475.
(12) Crotonoyl-CoA => (S)-3-Hydroxybutanoyl-CoA. Reaction R03026. No gene is listed for this step.
(13) (S)-3-Hydroxybutanoyl-CoA => Acetoacetyl-CoA. Reaction R01975. No gene is listed for this step.
(14) Acetoacetyl-CoA => Acetyl-CoA. 2 Acetyl-CoA <=> CoA + Acetoacetyl-CoA (R00238, EC 2.3.1.9). Catalysed by acetyl-CoA C-acetyltransferase: Kalk_02320, Kalk_04705, Kalk_10745, Kalk_18550, Kalk_19155.

## Further reactions
  Acetyl-CoA => Malonyl-CoA. ATP + Acetyl-CoA + HCO3- <=> ADP + Orthophosphate + Malonyl-CoA (R00742, EC 6.4.1.2). Catalysed by acetyl-CoA carboxylase, biotin carboxylase subunit: accC (Kalk_15430); acetyl-CoA carboxylase carboxyl transferase subunit alpha: Kalk_04510; acetyl-CoA carboxylase carboxyl transferase subunit beta: Kalk_01605; acetyl-CoA carboxylase biotin carboxyl carrier protein: accB (Kalk_15435).
  (R)-Methylmalonyl-CoA <=> Succinyl-CoA (R00833, EC 5.4.99.2). Catalysed by methylmalonyl-CoA mutase: Kalk_00255.
  L-erythro-3-Methylmalyl-CoA => 2-Methylfumaryl-CoA. L-erythro-3-Methylmalyl-CoA <=> 2-Methylfumaryl-CoA + H2O (R05076, EC 4.2.1.148). Catalysed by 2-methylfumaryl-CoA hydratase: Kalk_01780.
  10-Formyltetrahydrofolate => 5,10-Methenyltetrahydrofolate. 5,10-Methenyltetrahydrofolate + H2O <=> 10-Formyltetrahydrofolate + H+ (R01655, EC 3.5.4.9). Catalysed by methylenetetrahydrofolate dehydrogenase (NADP+) / methenyltetrahydrofolate cyclohydrolase: Kalk_01500.
  5,10-Methenyltetrahydrofolate => 5,10-Methylenetetrahydrofolate. 5,10-Methylenetetrahydrofolate + NADP+ <=> 5,10-Methenyltetrahydrofolate + NADPH (R01220, EC 1.5.1.5). Catalysed by methylenetetrahydrofolate dehydrogenase (NADP+) / methenyltetrahydrofolate cyclohydrolase: Kalk_01500.
  5,10-Methylenetetrahydrofolate => 5-Methyltetrahydrofolate. 5-Methyltetrahydrofolate + NAD+ <=> 5,10-Methylenetetrahydrofolate + NADH + H+ (R07168, EC 1.5.1.54). Catalysed by methylenetetrahydrofolate reductase (NADH): metF (Kalk_13045).
  Acetate => Acetyl-CoA. ATP + Acetate + CoA <=> AMP + Diphosphate + Acetyl-CoA (R00235, EC 6.2.1.1). Catalysed by acetyl-CoA synthetase: acs (Kalk_10610), acs (Kalk_16015).
